Pathway: Purine metabolism - Campylobacter sp. RM16704
KEGG pathway camr00230
Organism: Campylobacter sp. RM16704 (Prokaryotes > Bacteria > Campylobacterota > Campylobacter)
Projected from a reference pathway through KEGG orthologs, so not all of it need apply to this organism.
Class: Metabolism > Nucleotide metabolism

Guanine ribonucleotide biosynthesis, IMP => GDP,GTP (module M00050, complete in this genome):
1. IMP => Xanthosine 5'-phosphate. IMP + NAD+ + H2O <=> Xanthosine 5'-phosphate + NADH + H+ (R01130, EC 1.1.1.205). Catalysed by IMP dehydrogenase: guaB (CAQ16704_1153).
2. Xanthosine 5'-phosphate => GMP. ATP + Xanthosine 5'-phosphate + Ammonia <=> AMP + Diphosphate + GMP (R01230, EC 6.3.5.2). Catalysed by GMP synthase (glutamine-hydrolysing): guaA (CAQ16704_0521). Alternatively: ATP + Xanthosine 5'-phosphate + L-Glutamine + H2O <=> AMP + Diphosphate + GMP + L-Glutamate (R01231, EC 6.3.5.2). Catalysed by GMP synthase (glutamine-hydrolysing): guaA.
3. GMP <=> GDP. ATP + GMP <=> ADP + GDP (R00332, EC 2.7.4.8). Catalysed by guanylate kinase: gmk (CAQ16704_1082).
4. GDP <=> GTP. ATP + GDP <=> ADP + GTP (R00330, EC 2.7.4.6). Catalysed by nucleoside-diphosphate kinase: ndk (CAQ16704_1339).

Adenine ribonucleotide biosynthesis, IMP => ADP,ATP (module M00049, complete in this genome):
1. IMP => N6-(1,2-Dicarboxyethyl)-AMP. GTP + IMP + L-Aspartate <=> GDP + Orthophosphate + N6-(1,2-Dicarboxyethyl)-AMP (R01135, EC 6.3.4.4). Catalysed by adenylosuccinate synthase: purA (CAQ16704_0380).
2. N6-(1,2-Dicarboxyethyl)-AMP => AMP. N6-(1,2-Dicarboxyethyl)-AMP <=> Fumarate + AMP (R01083, EC 4.3.2.2). Catalysed by adenylosuccinate lyase: purB (CAQ16704_0024).
3. AMP <=> ADP. ATP + AMP <=> 2 ADP (R00127, EC 2.7.4.3). Catalysed by adenylate kinase: adk (CAQ16704_0684).
4. ADP <=> ATP. ATP + NDP <=> ADP + Nucleoside triphosphate (R00331, EC 2.7.4.6). Catalysed by nucleoside-diphosphate kinase: ndk.

Deoxyribonucleotide biosynthesis, ADP/GDP/CDP/UDP => dATP/dGTP/dCTP/dUTP (module M00053, complete in this genome):
1. ADP => dADP. dADP + Thioredoxin disulfide + H2O <=> Thioredoxin + ADP (R02017, EC 1.17.4.1). Catalysed by ribonucleoside-diphosphate reductase alpha chain: nrdA (CAQ16704_0025); ribonucleoside-diphosphate reductase beta chain: nrdB (CAQ16704_1513).
2. dADP <=> dATP. ATP + dADP <=> ADP + dATP (R01137, EC 2.7.4.6). Catalysed by nucleoside-diphosphate kinase: ndk.
3. New starting compound: GDP => dGDP. dGDP + Thioredoxin disulfide + H2O <=> GDP + Thioredoxin (R02019, EC 1.17.4.1). Catalysed by ribonucleoside-diphosphate reductase alpha chain: nrdA; ribonucleoside-diphosphate reductase beta chain: nrdB.
4. dGDP <=> dGTP. ATP + dGDP <=> ADP + dGTP (R01857, EC 2.7.4.6). Catalysed by nucleoside-diphosphate kinase: ndk.
5. New starting compound: CDP => dCDP. dCDP + Thioredoxin disulfide + H2O <=> Thioredoxin + CDP (R02024, EC 1.17.4.1). Catalysed by ribonucleoside-diphosphate reductase alpha chain: nrdA; ribonucleoside-diphosphate reductase beta chain: nrdB.
6. dCDP => dCTP. ATP + dCDP <=> ADP + dCTP (R02326, EC 2.7.4.6). Catalysed by nucleoside-diphosphate kinase: ndk.
7. New starting compound: UDP => dUDP. dUDP + Thioredoxin disulfide + H2O <=> Thioredoxin + UDP (R02018, EC 1.17.4.1). Catalysed by ribonucleoside-diphosphate reductase alpha chain: nrdA; ribonucleoside-diphosphate reductase beta chain: nrdB.
8. dUDP => dUTP. ATP + dUDP <=> ADP + dUTP (R02331, EC 2.7.4.6). Catalysed by nucleoside-diphosphate kinase: ndk.

De novo purine biosynthesis, PRPP + glutamine => IMP (module M00048, partly present):
1. 5-Phospho-alpha-D-ribose 1-diphosphate + L-Glutamine => 5-Phosphoribosylamine. 5-Phosphoribosylamine + Diphosphate + L-Glutamate <=> L-Glutamine + 5-Phospho-alpha-D-ribose 1-diphosphate + H2O (R01072, EC 2.4.2.14). Catalysed by amidophosphoribosyltransferase: purF (CAQ16704_1416).
2. 5-Phosphoribosylamine => 5'-Phosphoribosylglycinamide. ATP + 5-Phosphoribosylamine + Glycine <=> ADP + Orthophosphate + 5'-Phosphoribosylglycinamide (R04144, EC 6.3.4.13). Catalysed by phosphoribosylamine---glycine ligase: purD (CAQ16704_0524).
3. 5'-Phosphoribosylglycinamide => 5'-Phosphoribosyl-N-formylglycinamide. 10-Formyltetrahydrofolate + 5'-Phosphoribosylglycinamide <=> Tetrahydrofolate + 5'-Phosphoribosyl-N-formylglycinamide (R04325, EC 2.1.2.2). Catalysed by phosphoribosylglycinamide formyltransferase 1: purN (CAQ16704_1474).
4. 5'-Phosphoribosyl-N-formylglycinamide => 2-(Formamido)-N1-(5'-phosphoribosyl)acetamidine. ATP + 5'-Phosphoribosyl-N-formylglycinamide + L-Glutamine + H2O <=> ADP + Orthophosphate + 2-(Formamido)-N1-(5'-phosphoribosyl)acetamidine + L-Glutamate (R04463, EC 6.3.5.3). Catalysed by phosphoribosylformylglycinamidine synthase subunit PurS: purS (CAQ16704_0837); phosphoribosylformylglycinamidine synthase subunit PurQ / glutaminase: purQ (CAQ16704_0838); phosphoribosylformylglycinamidine synthase subunit PurL: purL (CAQ16704_0578).
5. 2-(Formamido)-N1-(5'-phosphoribosyl)acetamidine => Aminoimidazole ribotide. ATP + 2-(Formamido)-N1-(5'-phosphoribosyl)acetamidine <=> ADP + Orthophosphate + Aminoimidazole ribotide (R04208, EC 6.3.3.1). Catalysed by phosphoribosylformylglycinamidine cyclo-ligase: purM (CAQ16704_0052).
6. Aminoimidazole ribotide => 5-Carboxyamino-1-(5-phospho-D-ribosyl)imidazole. Reaction R07404. No gene is listed for this step.
7. 5-Carboxyamino-1-(5-phospho-D-ribosyl)imidazole <=> 1-(5-Phospho-D-ribosyl)-5-amino-4-imidazolecarboxylate (R07405, EC 5.4.99.18). Catalysed by 5-(carboxyamino)imidazole ribonucleotide mutase: purE (CAQ16704_0996).
8. 1-(5-Phospho-D-ribosyl)-5-amino-4-imidazolecarboxylate <=> 1-(5'-Phosphoribosyl)-5-amino-4-(N-succinocarboxamide)-imidazole. ATP + 1-(5-Phospho-D-ribosyl)-5-amino-4-imidazolecarboxylate + L-Aspartate <=> ADP + Orthophosphate + 1-(5'-Phosphoribosyl)-5-amino-4-(N-succinocarboxamide)-imidazole (R04591, EC 6.3.2.6). Catalysed by phosphoribosylaminoimidazole-succinocarboxamide synthase: purC (CAQ16704_0836).
9. 1-(5'-Phosphoribosyl)-5-amino-4-(N-succinocarboxamide)-imidazole <=> 1-(5'-Phosphoribosyl)-5-amino-4-imidazolecarboxamide. 1-(5'-Phosphoribosyl)-5-amino-4-(N-succinocarboxamide)-imidazole <=> Fumarate + 1-(5'-Phosphoribosyl)-5-amino-4-imidazolecarboxamide (R04559, EC 4.3.2.2). Catalysed by adenylosuccinate lyase: purB.
10. 1-(5'-Phosphoribosyl)-5-amino-4-imidazolecarboxamide => 1-(5'-Phosphoribosyl)-5-formamido-4-imidazolecarboxamide. 10-Formyltetrahydrofolate + 1-(5'-Phosphoribosyl)-5-amino-4-imidazolecarboxamide <=> Tetrahydrofolate + 1-(5'-Phosphoribosyl)-5-formamido-4-imidazolecarboxamide (R04560, EC 2.1.2.3). Catalysed by phosphoribosylaminoimidazolecarboxamide formyltransferase / IMP cyclohydrolase: purH (CAQ16704_0576).
11. 1-(5'-Phosphoribosyl)-5-formamido-4-imidazolecarboxamide <=> IMP. IMP + H2O <=> 1-(5'-Phosphoribosyl)-5-formamido-4-imidazolecarboxamide (R01127, EC 3.5.4.10). Catalysed by phosphoribosylaminoimidazolecarboxamide formyltransferase / IMP cyclohydrolase: purH.

Adenine ribonucleotide degradation, AMP => Urate (module M00958, partly present):
1. AMP => IMP. Reaction R00181. No gene is listed for this step.
2. IMP => Inosine. IMP + H2O <=> Inosine + Orthophosphate (R01126, EC 3.1.3.5). Catalysed by 5'/3'-nucleotidase: surE (CAQ16704_1388).
3. From the substrate of step 1: AMP => Adenosine. AMP + H2O <=> Adenosine + Orthophosphate (R00183, EC 3.1.3.5). Catalysed by 5'/3'-nucleotidase: surE.
4. Adenosine => Inosine. Adenosine + H2O <=> Inosine + Ammonia (R01560, EC 3.5.4.4). Catalysed by purine-nucleoside/S-methyl-5'-thioadenosine phosphorylase / adenosine deaminase: CAQ16704_1094.
5. Inosine <=> Hypoxanthine. Inosine + Orthophosphate <=> Hypoxanthine + alpha-D-Ribose 1-phosphate (R01863, EC 2.4.2.1). Catalysed by purine-nucleoside/S-methyl-5'-thioadenosine phosphorylase / adenosine deaminase: CAQ16704_1094.
6. Hypoxanthine => Xanthine. Reaction R01768 or R01769. No gene is listed for this step.
7. Xanthine => Urate. Reaction R02103 or R02107. No gene is listed for this step.

Guanine ribonucleotide degradation, GMP => Urate (module M00959, partly present):
1. GMP => Guanosine. GMP + H2O <=> Guanosine + Orthophosphate (R01227, EC 3.1.3.5). Catalysed by 5'/3'-nucleotidase: surE.
2. Guanosine <=> Guanine. Guanosine + Orthophosphate <=> Guanine + alpha-D-Ribose 1-phosphate (R02147, EC 2.4.2.1). Catalysed by purine-nucleoside/S-methyl-5'-thioadenosine phosphorylase / adenosine deaminase: CAQ16704_1094.
3. Guanine => Xanthine. Reaction R01676. No gene is listed for this step.
4. Xanthine => Urate. Reaction R02103 or R02107. No gene is listed for this step.

Further reactions:
- D-Ribose 5-phosphate => 5-Phospho-alpha-D-ribose 1-diphosphate. ATP + D-Ribose 5-phosphate <=> AMP + 5-Phospho-alpha-D-ribose 1-diphosphate (R01049, EC 2.7.6.1). Catalysed by ribose-phosphate pyrophosphokinase: prs (CAQ16704_1281).
- 1-(5'-Phosphoribosyl)-5-amino-4-imidazolecarboxamide <=> 5-Amino-4-imidazolecarboxyamide. 1-(5'-Phosphoribosyl)-5-amino-4-imidazolecarboxamide + Diphosphate <=> 5-Amino-4-imidazolecarboxyamide + 5-Phospho-alpha-D-ribose 1-diphosphate (R04378, EC 2.4.2.7). Catalysed by adenine phosphoribosyltransferase: apt (CAQ16704_1176).
- dAMP <=> dADP. ATP + dAMP <=> ADP + dADP (R01547, EC 2.7.4.3). Catalysed by adenylate kinase: adk.
- dAMP <=> Deoxyadenosine. dAMP + H2O <=> Deoxyadenosine + Orthophosphate (R02088, EC 3.1.3.5). Catalysed by 5'/3'-nucleotidase: surE.
- AMP <=> Adenine. AMP + Diphosphate <=> Adenine + 5-Phospho-alpha-D-ribose 1-diphosphate (R00190, EC 2.4.2.7). Catalysed by adenine phosphoribosyltransferase: apt.
- Adenosine <=> Adenine. Adenosine + Orthophosphate <=> Adenine + alpha-D-Ribose 1-phosphate (R01561, EC 2.4.2.1). Catalysed by purine-nucleoside/S-methyl-5'-thioadenosine phosphorylase / adenosine deaminase: CAQ16704_1094.
- Xanthine => Xanthosine 5'-phosphate. Xanthosine 5'-phosphate + Diphosphate <=> Xanthine + 5-Phospho-alpha-D-ribose 1-diphosphate (R02142, EC 2.4.2.22). Catalysed by xanthine phosphoribosyltransferase: CAQ16704_0445.
- Xanthosine 5'-phosphate => Xanthosine. Xanthosine 5'-phosphate + H2O <=> Xanthosine + Orthophosphate (R02719, EC 3.1.3.5). Catalysed by 5'/3'-nucleotidase: surE.
- ADP => P1,P4-Bis(5'-adenosyl)tetraphosphate. ADP + ATP <=> Orthophosphate + P1,P4-Bis(5'-adenosyl)tetraphosphate (R00126, EC 2.7.7.53). Catalysed by ATP adenylyltransferase: CAQ16704_0915.
- ATP => dATP. ATP + Formate <=> dATP + CO2 + H2O (R11634, EC 1.1.98.6). Catalysed by ribonucleoside-triphosphate reductase (formate): nrdD (CAQ16704_0048).
- Guanine => GMP. GMP + Diphosphate <=> Guanine + 5-Phospho-alpha-D-ribose 1-diphosphate (R01229, EC 2.4.2.22). Catalysed by xanthine phosphoribosyltransferase: CAQ16704_0445.
- dGTP => dGMP. dGTP + H2O <=> dGMP + Diphosphate (R01855, EC 3.6.1.-). Catalysed by XTP/dITP diphosphohydrolase: CAQ16704_1289.
- dGMP <=> Deoxyguanosine. dGMP + H2O <=> Deoxyguanosine + Orthophosphate (R01968, EC 3.1.3.5). Catalysed by 5'/3'-nucleotidase: surE.
- dGMP <=> dGDP. ATP + dGMP <=> ADP + dGDP (R02090, EC 2.7.4.8). Catalysed by guanylate kinase: gmk.
- N6-Succino-2-amino-2'-deoxyadenylate => dZMP. N6-Succino-2-amino-2'-deoxyadenylate <=> dZMP + Fumarate (R12851, EC 4.3.2.2). Catalysed by adenylosuccinate lyase: purB.
- dZMP => dZDP. dZMP + ATP <=> dZDP + ADP (R12852, EC 2.7.4.8). Catalysed by guanylate kinase: gmk.
- dZDP => dZTP. dZDP + ATP <=> dZTP + ADP (R12853, EC 2.7.4.6). Catalysed by nucleoside-diphosphate kinase: ndk.
- GTP => Guanosine 3'-diphosphate 5'-triphosphate. ATP + GTP <=> AMP + Guanosine 3'-diphosphate 5'-triphosphate (R00429, EC 2.7.6.5). Catalysed by GTP diphosphokinase / guanosine-3',5'-bis(diphosphate) 3'-diphosphatase: spoT (CAQ16704_0653).
- Guanosine 3'-diphosphate 5'-triphosphate <=> Guanosine 3',5'-bis(diphosphate). Guanosine 3'-diphosphate 5'-triphosphate + H2O <=> Guanosine 3',5'-bis(diphosphate) + Orthophosphate (R03409, EC 3.6.1.11, 3.6.1.40). Catalysed by exopolyphosphatase / guanosine-5'-triphosphate,3'-diphosphate pyrophosphatase: gppA (CAQ16704_0173), CAQ16704_0920.
- Guanosine 3',5'-bis(diphosphate) <=> GDP. Guanosine 3',5'-bis(diphosphate) + H2O <=> GDP + Diphosphate (R00336, EC 3.1.7.2). Catalysed by GTP diphosphokinase / guanosine-3',5'-bis(diphosphate) 3'-diphosphatase: spoT.
- GTP => dGTP. GTP + Formate <=> dGTP + CO2 + H2O (R11633, EC 1.1.98.6). Catalysed by ribonucleoside-triphosphate reductase (formate): nrdD.
- IDP <=> ITP. ATP + IDP <=> ADP + ITP (R00722, EC 2.7.4.6). Catalysed by nucleoside-diphosphate kinase: ndk.
- ITP => IMP. ITP + H2O <=> IMP + Diphosphate (R00720, EC 3.6.1.66). Catalysed by XTP/dITP diphosphohydrolase: CAQ16704_1289.
- alpha-D-Ribose 1-phosphate <=> D-Ribose 5-phosphate (R01057, EC 5.4.2.2). Catalysed by phosphomannomutase / phosphoglucomutase: CAQ16704_0269.
- XTP => Xanthosine 5'-phosphate. XTP + H2O <=> Xanthosine 5'-phosphate + Diphosphate (R02720, EC 3.6.1.66). Catalysed by XTP/dITP diphosphohydrolase: CAQ16704_1289.
- dIDP <=> dITP. ATP + dIDP <=> ADP + dITP (R03530, EC 2.7.4.6). Catalysed by nucleoside-diphosphate kinase: ndk.
- dITP => 2'-Deoxyinosine 5'-phosphate. dITP + H2O <=> 2'-Deoxyinosine 5'-phosphate + Diphosphate (R03531, EC 3.6.1.66). Catalysed by XTP/dITP diphosphohydrolase: CAQ16704_1289.
- 3'-AMP => Adenosine. 3'-AMP + H2O <=> Adenosine + Orthophosphate (R01562, EC 3.1.3.6). Catalysed by 5'/3'-nucleotidase: surE.
- Guanosine 3'-phosphate => Guanosine. Guanosine 3'-phosphate + H2O <=> Guanosine + Orthophosphate (R02148, EC 3.1.3.6). Catalysed by 5'/3'-nucleotidase: surE.
- Sulfate => Adenylyl sulfate. ATP + Sulfate <=> Diphosphate + Adenylyl sulfate (R00529, EC 2.7.7.4). Catalysed by sulfate adenylyltransferase subunit 1: cysN (CAQ16704_0320); sulfate adenylyltransferase subunit 2: cysD (CAQ16704_0319); sulfate adenylyltransferase: sat (CAQ16704_0252).
- Adenylyl sulfate => 3'-Phosphoadenylyl sulfate. ATP + Adenylyl sulfate <=> ADP + 3'-Phosphoadenylyl sulfate (R00509, EC 2.7.1.25). Catalysed by adenylylsulfate kinase: CAQ16704_0322.
- Adenylyl sulfate => P1,P4-Bis(5'-adenosyl)tetraphosphate. Adenylyl sulfate + ATP <=> Sulfate + P1,P4-Bis(5'-adenosyl)tetraphosphate (R01618, EC 2.7.7.53). Catalysed by ATP adenylyltransferase: CAQ16704_0915.

Modules complete in this genome:
- Adenine ribonucleotide biosynthesis, IMP => ADP,ATP (M00049)
- Guanine ribonucleotide biosynthesis, IMP => GDP,GTP (M00050)
- Deoxyribonucleotide biosynthesis, ADP/GDP/CDP/UDP => dATP/dGTP/dCTP/dUTP (M00053)
- PRPP biosynthesis, ribose-5P => PRPP (M00005)
